Organism: Sisymbrium irio
Source: PlantRegMap
Method: promoter motif matches that lie in conserved elements or pass the FunTFBS conservation filter

Targets with a functional binding site (FunTFBS) (80):
676790276, 676737938, 676731738, 676737206, 676759806, 676743170, 676737108, 676748102, 676776032, 676724262, 676708000, 676759962, 676757890, 676739346, 676769394, 676741360, 676729592, 676737572, 676768970, 676717734, 676754434, 676717956, 676750286, 676749126, 676789338,
676715396, 676746146, 676719322, 676780094, 676746218, 676739368, 676789386, 676762706, 676716600, 676773874, 676791770, 676743172, 676755378, 676762282, 676709912, 676726044, 676733568, 676784608, 676739342, 676735650, 676751374, 676754448, 676762708, 676707876, 676784412,
676732826, 676780382, 676780692, 676726066, 676751882, 676780694, 676753104, 676773040, 676757794, 676721364, 676710728, 676757888, 676763640, 676792986, 676759450, 676741348, 676769976, 676741242, 676714390, 676741458, 676772330, 676750288, 676772332, 676780096, 676766788,
676791838, 676709698, 676709914, 676777698, 676749552

Targets with a motif in a conserved element (917):
676773250, 676765104, 676786354, 676731802, 676761056, 676735526, 676782182, 676756090, 676739614, 676789970, 676731740, 676734904, 676717882, 676737146, 676755196, 676742286, 676765206, 676789596, 676751066, 676792716, 676744650, 676767576, 676721936, 676717786, 676749362,
676731320, 676727404, 676758880, 676723726, 676724088, 676727860, 676785524, 676726056, 676776266, 676773216, 676723226, 676755194, 676760670, 676752200, 676787872, 676753498, 676786624, 676761920, 676784684, 676726498, 676725992, 676782136, 676723686, 676753758, 676737364,
676774800, 676712888, 676754468, 676731120, 676740132, 676774580, 676756350, 676725948, 676732808, 676743932, 676714976, 676780628, 676762658, 676763874, 676727210, 676753632, 676719454, 676765110, 676725578, 676761720, 676744050, 676753608, 676737978, 676713558, 676789060,
676752002, 676758380, 676712444, 676755490, 676738216, 676713998, 676734898, 676737102, 676783660, 676781668, 676728488, 676736126, 676725850, 676771774, 676732778, 676715544, 676723764, 676748054, 676743566, 676776742, 676789046, 676714220, 676782098, 676762022, 676747672,
676765046, 676759610, 676754378, 676733722, 676762316, 676758660, 676729064, 676708016, 676725802, 676762182, 676753444, 676751068, 676731428, 676769466, 676710688, 676714830, 676735500, 676723096, 676738040, 676739348, 676723200, 676741454, 676725178, 676742472, 676731040,
676715100, 676745640, 676719612, 676726776, 676746674, 676765382, 676729168, 676751908, 676736662, 676760632, 676756410, 676713722, 676709784, 676746548, 676767750, 676793976, 676762648, 676744958, 676787796, 676720782, 676729758, 676727976, 676780756, 676749328, 676740144,
676709898, 676786122, 676752238, 676716912, 676734580, 676712388, 676723306, 676739508, 676734938, 676755880, 676746532, 676740512, 676732316, 676759404, 676733446, 676761956, 676758524, 676738044, 676737730, 676767992, 676746052, 676794220, 676782276, 676735050, 676749490,
676759356, 676765810, 676754746, 676751980, 676725934, 676773480, 676751562, 676708346, 676725428, 676715622, 676767212, 676763706, 676753290, 676788116, 676773756, 676767326, 676731222, 676744268, 676757656, 676752272, 676754536, 676726054, 676759354, 676754684, 676711000,
676758888, 676743046, 676765010, 676721104, 676789212, 676758016, 676792304, 676714936, 676744718, 676745930, 676732662, 676707778, 676735162, 676720664, 676746016, 676782336, 676749110, 676764194, 676787452, 676769434, 676749204, 676717908, 676782538, 676753610, 676741660,
676727590, 676754604, 676714282, 676751356, 676794538, 676777734, 676740546, 676753788, 676754006, 676787898, 676725534, 676782020, 676751930, 676734556, 676747016, 676769452, 676733448, 676752014, 676714646, 676728748, 676737728, 676777130, 676732030, 676743608, 676752570,
676785922, 676710084, 676729634, 676732812, 676730810, 676721022, 676710004, 676782616, 676732350, 676726810, 676786938, 676743278, 676730948, 676758488, 676761876, 676734146, 676739398, 676723928, 676753696, 676735968, 676785240, 676745952, 676755406, 676789746, 676726624,
676789068, 676747528, 676717978, 676721144, 676734902, 676744164, 676772200, 676743438, 676735482, 676788930, 676789184, 676761874, 676781696, 676734594, 676709564, 676739752, 676783940, 676721562, 676712768, 676737144, 676734870, 676780764, 676789740, 676792998, 676724638,
676736104, 676793468, 676785618, 676747166, 676739766, 676752184, 676785974, 676759198, 676776548, 676782138, 676736764, 676748552, 676724762, 676714920, 676768858, 676754402, 676783006, 676749738, 676780126, 676759506, 676735576, 676767314, 676715702, 676780142, 676747146,
676766878, 676739536, 676718062, 676737792, 676764948, 676733660, 676718234, 676763118, 676753866, 676713696, 676723558, 676760768, 676759858, 676764970, 676789186, 676723178, 676743998, 676754348, 676766220, 676708506, 676752038, 676751400, 676720640, 676791678, 676727066,
676723176, 676781760, 676736794, 676788198, 676718160, 676757146, 676738036, 676728316, 676757714, 676789178, 676741004, 676754282, 676735488, 676718156, 676728720, 676733564, 676725988, 676737138, 676764192, 676786352, 676722014, 676763448, 676777204, 676755360, 676743478,
676709084, 676745188, 676734018, 676746124, 676771130, 676781670, 676792912, 676759308, 676792928, 676789508, 676732312, 676728404, 676795024, 676735614, 676737544, 676776610, 676707826, 676759330, 676721270, 676771070, 676751860, 676757634, 676733260, 676729498, 676743900,
676714666, 676716554, 676739374, 676729536, 676713098, 676735170, 676730056, 676717730, 676749954, 676755560, 676735560, 676721232, 676728570, 676726812, 676789726, 676721020, 676793028, 676738054, 676739340, 676724214, 676741006, 676718598, 676714668, 676753700, 676710420,
676781996, 676735544, 676719142, 676773788, 676714930, 676743400, 676753518, 676759250, 676723244, 676776096, 676749116, 676759586, 676739448, 676724354, 676743114, 676737832, 676731252, 676752968, 676789408, 676729478, 676748348, 676714302, 676739336, 676724758, 676724640,
676764966, 676709846, 676783702, 676714874, 676781774, 676737654, 676710822, 676725902, 676730986, 676739800, 676714984, 676771790, 676747736, 676732966, 676731038, 676746730, 676763674, 676708222, 676753354, 676759538, 676733732, 676787876, 676745878, 676743800, 676756488,
676737794, 676758068, 676730660, 676756062, 676726432, 676743642, 676732104, 676792930, 676747668, 676743508, 676748440, 676762488, 676765182, 676761054, 676728086, 676784744, 676778852, 676728586, 676782614, 676780962, 676745028, 676789216, 676729746, 676781794, 676733562,
676750298, 676727124, 676762318, 676767428, 676790482, 676776922, 676762490, 676734558, 676739150, 676753390, 676728564, 676722982, 676794652, 676765098, 676766234, 676732102, 676786186, 676720520, 676784706, 676713944, 676758638, 676744832, 676728950, 676790006, 676739338,
676744324, 676785924, 676740494, 676754280, 676786740, 676785704, 676735114, 676773192, 676721200, 676753230, 676791074, 676780712, 676752170, 676771192, 676709296, 676754688, 676745852, 676758658, 676740074, 676727312, 676754534, 676756748, 676767868, 676737208, 676708674,
676763132, 676753668, 676776702, 676745768, 676787540, 676735886, 676755888, 676715848, 676750618, 676752684, 676743100, 676727518, 676743488, 676712390, 676784100, 676734692, 676732834, 676788532, 676786738, 676789630, 676762494, 676794466, 676714836, 676785548, 676786246,
676725450, 676731468, 676757878, 676780904, 676789000, 676737848, 676764914, 676755166, 676785596, 676764926, 676755396, 676717718, 676750634, 676752850, 676751942, 676786588, 676708444, 676760892, 676728496, 676773170, 676727070, 676724982, 676751050, 676758506, 676737292,
676792774, 676718290, 676794648, 676729606, 676735588, 676723338, 676743316, 676734916, 676713602, 676720980, 676744672, 676727254, 676782210, 676714978, 676786088, 676751272, 676789722, 676755418, 676754710, 676732314, 676744022, 676733306, 676737320, 676792048, 676749112,
676745692, 676786166, 676715042, 676777796, 676719632, 676782926, 676789152, 676780744, 676755530, 676749668, 676742850, 676767582, 676751430, 676787954, 676748138, 676787474, 676735484, 676757846, 676744864, 676741642, 676765122, 676749230, 676751222, 676781970, 676709582,
676723358, 676729844, 676794618, 676726030, 676782356, 676723202, 676756004, 676752036, 676729590, 676749162, 676761888, 676716476, 676789136, 676789902, 676739372, 676756728, 676758852, 676749564, 676731464, 676786702, 676735048, 676739324, 676789006, 676729636, 676734362,
676775904, 676742946, 676789864, 676731810, 676710112, 676735192, 676749080, 676773266, 676780112, 676753842, 676779396, 676745210, 676735966, 676747742, 676727320, 676788950, 676780374, 676785264, 676724204, 676779348, 676723028, 676729462, 676791072, 676728350, 676758172,
676775206, 676751052, 676736882, 676749520, 676756746, 676730962, 676740478, 676725570, 676756902, 676729154, 676765828, 676766260, 676759740, 676752678, 676780090, 676737084, 676732486, 676735116, 676726866, 676785632, 676710056, 676713100, 676723400, 676752480, 676725330,
676738220, 676737668, 676739648, 676728738, 676743458, 676766212, 676791986, 676754778, 676731254, 676719512, 676737220, 676770294, 676766894, 676714708, 676744632, 676780674, 676740496, 676772674, 676789568, 676766308, 676740498, 676737326, 676731426, 676735628, 676713206,
676771330, 676785048, 676767286, 676764962, 676744652, 676742818, 676749902, 676789028, 676717916, 676744218, 676730968, 676782910, 676757950, 676773232, 676733248, 676756156, 676713200, 676735146, 676747512, 676751344, 676744162, 676730936, 676730098, 676789510, 676742768,
676789064, 676788102, 676717724, 676724394, 676788878, 676712612, 676739568, 676725544, 676752178, 676744102, 676716628, 676788922, 676731866, 676789110, 676768594, 676723610, 676762624, 676739626, 676788984, 676740462, 676761938, 676759830, 676726718, 676790676, 676758394,
676755448, 676763636, 676756140, 676727246, 676729204, 676742974, 676764546, 676727438, 676757574, 676783112, 676782354, 676714814, 676725942, 676732990, 676761412, 676727646, 676776206, 676741404, 676711208, 676758676, 676733150, 676716508, 676790868, 676729958, 676728506,
676787798, 676743552, 676720484, 676735514, 676741622, 676756870, 676719306, 676735804, 676742474, 676757654, 676735120, 676724676, 676736644, 676746728, 676727918, 676742210, 676786682, 676751460, 676737974, 676780738, 676757628, 676726862, 676737670, 676767040, 676749566,
676752138, 676723656, 676791230, 676736932, 676720696, 676752726, 676779302, 676752210, 676755590, 676776930, 676755800, 676748294, 676755662, 676786076, 676792302, 676729140, 676720370, 676760366, 676760276, 676760274, 676723030, 676743318, 676757362, 676709572, 676755532,
676723706, 676731170, 676750814, 676743606, 676709602, 676759810, 676733692, 676781374, 676742092, 676713682, 676749242, 676734028, 676758482, 676749402, 676716644, 676709902, 676765434, 676743876, 676765100, 676786640, 676737926, 676734650, 676766218, 676744296, 676709590,
676750734, 676739726, 676719144, 676740072, 676740680, 676725462, 676741274, 676726196, 676763110, 676765038, 676773248, 676730650, 676752486, 676748318, 676746102, 676720756, 676762352

Regulon: 676718922 targets
